Pathway: Butanoate metabolism - Allofrancisella inopinata
KEGG pathway aii00650
Organism: Allofrancisella inopinata (Prokaryotes > Bacteria > other Gammaproteobacteria > Allofrancisella)
Projected from a reference pathway through KEGG orthologs, so not all of it need apply to this organism.
Class: Metabolism > Carbohydrate metabolism

## Reactions
Succinate semialdehyde => Succinate. Succinate semialdehyde + NAD+ + H2O <=> Succinate + NADH + H+ (R00713, EC 1.2.1.16). Catalysed by succinate-semialdehyde dehydrogenase / glutarate-semialdehyde dehydrogenase: E4K63_07510.
Succinate semialdehyde => Succinate. Succinate semialdehyde + NADP+ + H2O <=> Succinate + NADPH + H+ (R00714, EC 1.2.1.16, 1.2.1.79). Catalysed by succinate-semialdehyde dehydrogenase / glutarate-semialdehyde dehydrogenase: E4K63_07510.
Succinate <=> Fumarate. Quinone + Succinate <=> Hydroquinone + Fumarate (R02164, EC 1.3.5.1). Catalysed by succinate dehydrogenase flavoprotein subunit: sdhA (E4K63_07835); succinate dehydrogenase iron-sulfur subunit: E4K63_07830; succinate dehydrogenase cytochrome b subunit: sdhC (E4K63_07845); succinate dehydrogenase membrane anchor subunit: sdhD (E4K63_07840).
(S)-3-Hydroxybutanoyl-CoA <=> Acetoacetyl-CoA. (S)-3-Hydroxybutanoyl-CoA + NAD+ <=> Acetoacetyl-CoA + NADH + H+ (R01975, EC 1.1.1.35). Catalysed by 3-hydroxyacyl-CoA dehydrogenase: E4K63_05905.
